# Phytohormone action > salicylic acid > perception and signal transduction

Organism: Oryza sativa Japonica Group
Source: MapMan bin assignment (MapMan store resource 541)

Phytohormone action > salicylic acid > perception and signal transduction > receptor protein (NPR3/4) (2):
LOC4325503, LOC4333666

Phytohormone action > salicylic acid > perception and signal transduction > receptor protein (NPR1) (1):
- LOC4327315 (BTB/POZ domain and ankyrin repeat-containing protein NPR1-like)

Identifier: 11.8.2
Parent bin: Phytohormone action > salicylic acid
Child terms with annotated genes: Phytohormone action > salicylic acid > perception and signal transduction > receptor protein (NPR3/4) (2); Phytohormone action > salicylic acid > perception and signal transduction > receptor protein (NPR1) (1)
